Pathway: Vitamin B6 metabolism - Enterococcus silesiacus
KEGG pathway ess00750
Organism: Enterococcus silesiacus (Prokaryotes > Bacteria > Bacilli > Enterococcus)
Projected from a reference pathway through KEGG orthologs, so not all of it need apply to this organism.
Class: Metabolism > Metabolism of cofactors and vitamins

Reactions:
2-Oxo-3-hydroxy-4-phosphobutanoate <=> O-Phospho-4-hydroxy-L-threonine. O-Phospho-4-hydroxy-L-threonine + 2-Oxoglutarate <=> 2-Oxo-3-hydroxy-4-phosphobutanoate + L-Glutamate (R05085, EC 2.6.1.52). Catalysed by phosphoserine aminotransferase: ATZ33_13235.
O-Phospho-4-hydroxy-L-threonine => 4-Hydroxy-L-threonine. O-Phospho-4-hydroxy-L-threonine + H2O <=> 4-Hydroxy-L-threonine + Orthophosphate (R05086, EC 4.2.3.1). Catalysed by threonine synthase: ATZ33_05430.
Pyridoxal => Pyridoxal phosphate. ATP + Pyridoxal <=> ADP + Pyridoxal phosphate (R00174, EC 2.7.1.35). Catalysed by pyridoxine kinase: ATZ33_05395.
Pyridoxine => Pyridoxine phosphate. ATP + Pyridoxine <=> ADP + Pyridoxine phosphate (R01909, EC 2.7.1.35). Catalysed by pyridoxine kinase: ATZ33_05395.
Pyridoxamine => Pyridoxamine phosphate. ATP + Pyridoxamine <=> ADP + Pyridoxamine phosphate (R02493, EC 2.7.1.35). Catalysed by pyridoxine kinase: ATZ33_05395.

Compounds on the reference map, across all species:
Pyridoxal phosphate; L-Glutamine; D-Ribose 5-phosphate; D-Glyceraldehyde 3-phosphate; Succinate semialdehyde; Pyridoxal; Glycolaldehyde; D-Erythrose 4-phosphate; Pyridoxine; Pyridoxamine; Pyridoxine phosphate; Pyridoxamine phosphate; 4-Pyridoxate; 4-Pyridoxolactone; 2-(Acetamidomethylene)succinate; 3-Hydroxy-2-methylpyridine-5-carboxylate; 4-Phospho-D-erythronate; 2-(Hydroxymethyl)-4-oxobutanoate; 3-Hydroxy-2-methylpyridine-4,5-dicarboxylate; 2-(Hydroxymethyl)-3-(acetamidomethylene)succinate; 3-Hydroxy-4-hydroxymethyl-2-methylpyridine-5-carboxylate; 2-Methyl-3-hydroxy-5-formylpyridine-4-carboxylate; Isopyridoxal; 5-Pyridoxolactone; 2-Oxo-3-hydroxy-4-phosphobutanoate; O-Phospho-4-hydroxy-L-threonine; 4-Hydroxy-L-threonine; 2-Amino-3-oxo-4-phosphonooxybutyrate; 3-Amino-2-oxopropyl phosphate

Related pathways:
Glycolysis / Gluconeogenesis; Pentose phosphate pathway; Glyoxylate and dicarboxylate metabolism; Butanoate metabolism; Thiamine metabolism
